Butanoate metabolism - Bacillus xiamenensis
KEGG pathway bxi00650
Organism: Bacillus xiamenensis (Prokaryotes > Bacteria > Bacilli > Bacillus)
Genes are placed on KEGG's reference pathway by orthology. The organism may not use every step.
Class: Metabolism > Carbohydrate metabolism

GABA (gamma-Aminobutyrate) shunt (module M00027, partly present)
1) L-Glutamate => 4-Aminobutanoate. Reaction R00261. No gene is listed for this step.
2) 4-Aminobutanoate <=> Succinate semialdehyde. 4-Aminobutanoate + 2-Oxoglutarate <=> Succinate semialdehyde + L-Glutamate (R01648, EC 2.6.1.19). Catalysed by 4-aminobutyrate aminotransferase / (S)-3-amino-2-methylpropionate transaminase / 5-aminovalerate transaminase: BK049_06040.
3) Succinate semialdehyde => Succinate. Succinate semialdehyde + NAD+ + H2O <=> Succinate + NADH + H+ (R00713, EC 1.2.1.16). Catalysed by succinate-semialdehyde dehydrogenase / glutarate-semialdehyde dehydrogenase: gabD (BK049_06030). Alternatively: Succinate semialdehyde + NADP+ + H2O <=> Succinate + NADPH + H+ (R00714, EC 1.2.1.16, 1.2.1.79). Catalysed by succinate-semialdehyde dehydrogenase / glutarate-semialdehyde dehydrogenase: gabD.

Further reactions
- Acetyl-CoA <=> Acetoacetyl-CoA. 2 Acetyl-CoA <=> CoA + Acetoacetyl-CoA (R00238, EC 2.3.1.9). Catalysed by acetyl-CoA C-acetyltransferase: BK049_10070.
- (S)-3-Hydroxy-3-methylglutaryl-CoA => Acetoacetate + Acetyl-CoA. (S)-3-Hydroxy-3-methylglutaryl-CoA <=> Acetyl-CoA + Acetoacetate (R01360, EC 4.1.3.4). Catalysed by hydroxymethylglutaryl-CoA lyase: BK049_17955.
- Acetoacetyl-CoA <=> Acetoacetate. Acetoacetyl-CoA + Acetate <=> Acetoacetate + Acetyl-CoA (R01359, EC 2.8.3.8). Catalysed by acetate CoA/acetoacetate CoA-transferase alpha subunit: BK049_04725; acetate CoA/acetoacetate CoA-transferase beta subunit: BK049_04720.
- Succinate <=> Fumarate. Quinone + Succinate <=> Hydroquinone + Fumarate (R02164, EC 1.3.5.1). Catalysed by succinate dehydrogenase flavoprotein subunit: BK049_14505; succinate dehydrogenase iron-sulfur subunit: BK049_14510; succinate dehydrogenase cytochrome b subunit: BK049_14500.
- Pyruvate => (S)-2-Acetolactate. (S)-2-Acetolactate + CO2 <=> 2 Pyruvate (R00226, EC 2.2.1.6). Catalysed by acetolactate synthase I/II/III large subunit: BK049_06460, BK049_10520, BK049_14630; acetolactate synthase I/III small subunit: BK049_14635.
- (S)-2-Acetolactate => (R)-Acetoin. (S)-2-Acetolactate <=> (R)-Acetoin + CO2 (R02948, EC 4.1.1.5). Catalysed by acetolactate decarboxylase: BK049_10515.
- (R)-Acetoin <=> (R,R)-Butane-2,3-diol. (R,R)-Butane-2,3-diol + NAD+ <=> (R)-Acetoin + NADH + H+ (R02946, EC 1.1.1.4). Catalysed by (R,R)-butanediol dehydrogenase / meso-butanediol dehydrogenase / diacetyl reductase: BK049_07225, BK049_15210.
- Diacetyl => (R)-Acetoin. (R)-Acetoin + NAD+ <=> Diacetyl + NADH + H+ (R02855, EC 1.1.1.303). Catalysed by (R,R)-butanediol dehydrogenase / meso-butanediol dehydrogenase / diacetyl reductase: BK049_07225, BK049_15210.
- Butanoyl-CoA <=> Butanoylphosphate. Butanoyl-CoA + Orthophosphate <=> CoA + Butanoylphosphate (R01174, EC 2.3.1.19). Catalysed by phosphate butyryltransferase: BK049_16185.
- Butanoyl-CoA <=> Butanoic acid. Butanoyl-CoA + Acetate <=> Butanoic acid + Acetyl-CoA (R01179, EC 2.8.3.8). Catalysed by acetate CoA/acetoacetate CoA-transferase alpha subunit: BK049_04725; acetate CoA/acetoacetate CoA-transferase beta subunit: BK049_04720.
- Butanoic acid <=> Butanoylphosphate. ATP + Butanoic acid <=> ADP + Butanoylphosphate (R01688, EC 2.7.2.7). Catalysed by butyrate kinase: BK049_16195.
- Crotonoyl-CoA <=> (S)-3-Hydroxybutanoyl-CoA. (S)-3-Hydroxybutanoyl-CoA <=> Crotonoyl-CoA + H2O (R03026, EC 4.2.1.150). Catalysed by short-chain-enoyl-CoA hydratase: BK049_17960.
- (S)-3-Hydroxybutanoyl-CoA <=> Acetoacetyl-CoA. (S)-3-Hydroxybutanoyl-CoA + NAD+ <=> Acetoacetyl-CoA + NADH + H+ (R01975, EC 1.1.1.35). Catalysed by 3-hydroxyacyl-CoA dehydrogenase: BK049_12295.
- (S)-3-Hydroxybutanoyl-CoA <=> Acetoacetyl-CoA. (S)-3-Hydroxybutanoyl-CoA + NADP+ <=> Acetoacetyl-CoA + NADPH + H+ (R01976, EC 1.1.1.157). Catalysed by 3-hydroxybutyryl-CoA dehydrogenase: BK049_10075.
- (R)-3-Hydroxybutanoyl-CoA <=> Crotonoyl-CoA. (R)-3-Hydroxybutanoyl-CoA <=> Crotonoyl-CoA + H2O (R03027, EC 4.2.1.55). Catalysed by 3-hydroxybutyryl-CoA dehydratase: BK049_06975.
- meso-2,3-Butanediol <=> (S)-Acetoin. meso-2,3-Butanediol + NAD+ <=> (S)-Acetoin + NADH + H+ (R10504, EC 1.1.1.-). Catalysed by (R,R)-butanediol dehydrogenase / meso-butanediol dehydrogenase / diacetyl reductase: BK049_07225, BK049_15210.

Compounds on the reference map, across all species
Pyruvate; Acetyl-CoA; L-Glutamate; 2-Oxoglutarate; Succinate; Succinyl-CoA; Fumarate; Methanol; Butanoyl-CoA; Acetoacetate; Acetone; Succinate semialdehyde; Butanoic acid; Acetoacetyl-CoA; 4-Aminobutanoate; (S)-3-Hydroxy-3-methylglutaryl-CoA; (R)-Malate; Diacetyl; (R)-Acetoin; Crotonoyl-CoA; 4-Hydroxybutanoic acid; (R)-3-Hydroxybutanoate; (S)-3-Hydroxybutanoyl-CoA; Maleic acid; Butanal; (S)-Acetoin; Propan-2-ol; Vinylacetyl-CoA; Glutaconyl-1-CoA; Butanoylphosphate; 2-Hydroxyglutarate; (R,R)-Butane-2,3-diol; (S,S)-Butane-2,3-diol; 2-Hydroxyglutaryl-CoA; (R)-3-Hydroxybutanoyl-CoA; (R)-3-((R)-3-Hydroxybutanoyloxy)butanoate; (S)-2-Acetolactate; 1-Butanol; Poly-beta-hydroxybutyrate; 3-Butynoate; 3-Butyn-1-al; 3-Butyn-1-ol; 4-Hydroxybutyryl-CoA; Methyl acetate; meso-2,3-Butanediol; Propane; Butane

Related pathways
- Glycolysis / Gluconeogenesis; Citrate cycle (TCA cycle); Alanine, aspartate and glutamate metabolism; Arginine and proline metabolism; Pyruvate metabolism; Vitamin B6 metabolism
